Chorismate biosynthesis in Sphingomonas palmae

Class: Metabolic intermediate biosynthesis. Proteins placed by automatic annotation (unreviewed entries).

Sub-pathway: chorismate from D-erythrose 4-phosphate and phosphoenolpyruvate
Step 2 of 7: 3-dehydroquinate synthase (EC 4.2.3.4). Genes: aroB (SAMN05216382_0447, A0A1H7H5P9)
  7-phospho-2-dehydro-3-deoxy-D-arabino-heptonate = 3-dehydroquinate + phosphate [RHEA:21968]
Step 3 of 7: 3-dehydroquinate dehydratase (EC 4.2.1.10). Genes: aroQ (SAMN05216382_1976, A0A1H7PYH1)
  3-dehydroquinate = 3-dehydroshikimate + H2O [RHEA:21096]
Step 4 of 7: shikimate dehydrogenase (NADP(+)) (EC 1.1.1.25). Genes: aroE (SAMN05216382_2426, A0A1H7S359)
  shikimate + NADP(+) = 3-dehydroshikimate + NADPH + H(+) [RHEA:17737]
Step 5 of 7: shikimate kinase (EC 2.7.1.71). Genes: aroK (SAMN05216382_0446, A0A1H7H7E3)
  shikimate + ATP = 3-phosphoshikimate + ADP + H(+) [RHEA:13121]
Step 6 of 7: 3-phosphoshikimate 1-carboxyvinyltransferase (EC 2.5.1.19). Genes: aroA (SAMN05216382_0335, A0A1H7GPD2)
  3-phosphoshikimate + phosphoenolpyruvate = 5-O-(1-carboxyvinyl)-3-phosphoshikimate + phosphate [RHEA:21256]
Step 7 of 7: chorismate synthase (EC 4.2.3.5). Genes: aroC (SAMN05216382_1359, A0A1H7M1K4)
  5-O-(1-carboxyvinyl)-3-phosphoshikimate = chorismate + phosphate [RHEA:21020]
